Organism: Moorena producens 3L. Proteins placed by automatic annotation (unreviewed entries).

Sub-pathway: (S)-malate from fumarate
Step 1 of 1: fumarate hydratase (EC 4.2.1.2). Genes: fumC (LYNGBM3L_17050, F4XSC8)
  (S)-malate = fumarate + H2O [RHEA:12460]

Sub-pathway: isocitrate from oxaloacetate
Step 1 of 2: citrate synthase (unknown stereospecificity) (EC 2.3.3.16); citrate (Si)-synthase (EC 2.3.3.1). Genes: LYNGBM3L_62510 (F4Y163)
  oxaloacetate + acetyl-CoA + H2O = citrate + CoA + H(+) [RHEA:16845]
Step 2 of 2: aconitate hydratase (EC 4.2.1.3); 2-methylisocitrate dehydratase (EC 4.2.1.99). Genes: LYNGBM3L_42770 (F4XW56)
  citrate = D-threo-isocitrate [RHEA:10336]
  (2S,3R)-3-hydroxybutane-1,2,3-tricarboxylate = 2-methyl-cis-aconitate + H2O [RHEA:17941]

Not placed at a step:
Other members. Genes: LYNGBM3L_64540 (F4Y1Q5)

Pathway: tricarboxylic acid cycle (carbohydrate metabolism) in Moorena producens 3L.
